Pathway: Vancomycin resistance - Pseudochrobactrum sp. XF203
KEGG pathway psxf01502
Organism: Pseudochrobactrum sp. XF203 (Prokaryotes > Bacteria > Alphaproteobacteria > Pseudochrobactrum)
Genes are placed on KEGG's reference pathway by orthology. The organism may not use every step.
Class: Human Diseases > Drug resistance: antimicrobial

## Genes
LDL70_07055: D-alanine--D-alanine ligase [K01921; EC 6.3.2.4]
LDL70_10055: D-alanine--D-alanine ligase [K01921; EC 6.3.2.4]
alr (LDL70_11060): (GenBank) alanine racemase [K01775; EC 5.1.1.1]
LDL70_10090: UDP-N-acetylmuramoylalanyl-D-glutamyl-2,6-diaminopimelate--D-alanyl-D-alanine ligase [K01929; EC 6.3.2.10]
mraY (LDL70_10085): (GenBank) phospho-N-acetylmuramoyl-pentapeptide-transferase [K01000; EC 2.7.8.13]
murG (LDL70_10070): (GenBank) undecaprenyldiphospho-muramoylpentapeptide beta-N-acetylglucosaminyltransferase [K02563; EC 2.4.1.227]
